# C5-Branched dibasic acid metabolism - Phenylobacterium sp. NIBR 498073
KEGG pathway phey00660
Organism: Phenylobacterium sp. NIBR 498073 (Prokaryotes > Bacteria > Alphaproteobacteria > Phenylobacterium)
Derived from the reference map by orthology, which does not show that the pathway is active here.
Only part of this genome's gene assignments is listed here.
Class: Metabolism > Carbohydrate metabolism

Isoleucine biosynthesis, pyruvate => 2-oxobutanoate (module M00535, partly present):
1) Pyruvate => (R)-2-Methylmalate. Reaction R07399.
2) (R)-2-Methylmalate <=> 2-Methylmaleate. (R)-2-Methylmalate <=> 2-Methylmaleate + H2O (R03896, EC 4.2.1.35). Catalysed by 3-isopropylmalate/(R)-2-methylmalate dehydratase large subunit: leuC (O4N75_01470); 3-isopropylmalate/(R)-2-methylmalate dehydratase small subunit: leuD (O4N75_01450).
3) 2-Methylmaleate <=> D-erythro-3-Methylmalate. 2-Methylmaleate + H2O <=> D-erythro-3-Methylmalate (R03898, EC 4.2.1.35). Catalysed by 3-isopropylmalate/(R)-2-methylmalate dehydratase large subunit: leuC; 3-isopropylmalate/(R)-2-methylmalate dehydratase small subunit: leuD.
4) D-erythro-3-Methylmalate <=> 2-Oxobutanoate. 2-Oxobutanoate + CO2 + NADH + H+ <=> D-erythro-3-Methylmalate + NAD+ (R00994, EC 1.1.1.85). Catalysed by 3-isopropylmalate dehydrogenase: leuB (O4N75_01440).

Further reactions:
* Pyruvate => (S)-2-Acetolactate. (S)-2-Acetolactate + CO2 <=> 2 Pyruvate (R00226, EC 2.2.1.6). Catalysed by acetolactate synthase I/III small subunit: ilvN (O4N75_17425).
* Itaconate <=> Itaconyl-CoA. ATP + Itaconate + CoA <=> ADP + Orthophosphate + Itaconyl-CoA (R02404, EC 6.2.1.5). Catalysed by succinyl-CoA synthetase alpha subunit: sucD (O4N75_20935); succinyl-CoA synthetase beta subunit: sucC (O4N75_20940).
